Organism: Magnolia biondii
Source: MapMan bin assignment (PLAZA 5.0)

Genes assigned to this bin (3):
- MBI01_g04531_MAGBIO
- MBI16_g46830_MAGBIO
- MBI14_g10721_MAGBIO

MapMan bin: Vesicle trafficking > exocytic trafficking > secretory vesicle trafficking > membrane trafficking factor (GFS9)
Identifier: 22.5.3.1
Parent bin: Vesicle trafficking > exocytic trafficking > secretory vesicle trafficking
